Selenocompound metabolism in Pyrobaculum neutrophilum (strain DSM 2338 / JCM 9278 / V24Sta)
Subsystem of Path2Models BMID000000141089, a genome-scale metabolic model of Pyrobaculum neutrophilum (strain DSM 2338 / JCM 9278 / V24Sta). It holds 6 reactions and 4 genes.
The model assigns no subsystems; reactions are grouped by the KEGG pathway of their KEGG reaction, so a group may be only a fragment of its pathway. Arrows are two-way because the pipeline did not curate directions.

1. Hydrogen selenide:NADP+ oxidoreductase, EC 1.8.1.2, 1.8.1.9
   2 H(+) + 3 H2O + 3 NADP(+) + hydrogen selenide <-> 5 H(+) + selenous acid + 3 NADPH  (intracellular)
   Genes: TNEU_RS03615

2. Selenomethionine:tRNAMet ligase (AMP-forming), EC 6.1.1.10
   diphosphate(3-) + AMP + Sem-tRNA(Met) <-> L-selenomethionine + ATP + tRNA(Met)  (intracellular)
   Genes: metG

3. 5-methyltetrahydropteroyltri-L-glutamate:L-selenohomocysteine Se-methyltransferase, EC 2.1.1.13, 2.1.1.14
   5 H(+) + L-selenomethionine + tetrahydropteroyltri-L-glutamate(4-) <-> 5 H(+) + selenohomocysteine + 5-methyltetrahydropteroyltri-L-glutamate(4-)  (intracellular)
   Genes: TNEU_RS04735

4. methaneselenol:NADP+ oxidoreductase, EC 1.8.1.9
   2 H2O + 2 NADP(+) + methylselenol <-> 2 H(+) + Methylselenic acid + 2 NADPH  (intracellular)
   Genes: TNEU_RS03615

5. O-phosphorylhomoserine:selenocysteine Se-(3-amino-3-carboxypropyl)transferase, EC 2.5.1.-, 2.5.1.48
   H(+) + O-phosphonato-L-homoserine(2-) + L-selenocysteine zwitterion <-> H(+) + L-selenocystathionine + phosphate  (intracellular)
   Genes: TNEU_RS01215

6. O4-succinyl-L-homoserine:L-selenocysteine Se-(3-amino-3-carboxypropyl)transferase, EC 2.5.1.48
   H(+) + L-selenocystathionine + succinate(2-) <-> L-selenocysteine zwitterion + O-succinyl-L-homoserinate(1-)  (intracellular)
   Genes: TNEU_RS01215

Genes: TNEU_RS03615, metG, TNEU_RS01215, TNEU_RS04735